MapMan bin: Protein modification > phosphorylation > TKL protein kinase superfamily > LRR-X protein kinase families > protein kinase (LRR-Xb)
Species: Secale cereale
Database: MapMan bin assignment (PLAZA 5.0)
Identifier: 18.4.1.10.2
Parent bin: Protein modification > phosphorylation > TKL protein kinase superfamily > LRR-X protein kinase families

Genes assigned to this bin (29):
GWHGASIY040297, GWHGASIY031160, GWHGASIY017236, GWHGASIY043912, GWHGASIY023250, GWHGASIY040704, GWHGASIY031173, GWHGASIY031172, GWHGASIY040695, GWHGASIY011747, GWHGASIY015518, GWHGASIY025791, GWHGASIY008428, GWHGASIY031170, GWHGASIY007481, GWHGASIY040698, GWHGASIY031168, GWHGASIY031585, GWHGASIY021702, GWHGASIY031154, GWHGASIY019197, GWHGASIY013604, GWHGASIY032230, GWHGASIY018970, GWHGASIY010475,
GWHGASIY031175, GWHGASIY031174, GWHGASIY031164, GWHGASIY031156
